Organism: Alteracholeplasma palmae J233, genome GCF_000968055.1 (Mycoplasmota); 8 of 12 orthologous groups of one pathway present.

- AtpA, FoF1-type ATP synthase, alpha subunit (COG0056; EC 7.1.2.2): BN854_RS06230 (WP_030003695.1, 501 aa)
  ATP + H2O + 4 H(+)(in) = ADP + phosphate + 5 H(+)(out)
- AtpD, FoF1-type ATP synthase, beta subunit (COG0055; EC 7.1.2.2): BN854_RS06220 (WP_030003693.1, 460 aa)
  ATP + H2O + 4 H(+)(in) = ADP + phosphate + 5 H(+)(out)
- AtpG, FoF1-type ATP synthase, gamma subunit (COG0224; EC 7.1.2.2): BN854_RS06225 (WP_030003694.1, 284 aa)
  ATP + H2O + 4 H(+)(in) = ADP + phosphate + 5 H(+)(out)
- AtpH, FoF1-type ATP synthase, delta subunit (COG0712; EC 7.1.2.2): BN854_RS06235 (WP_030003696.1, 171 aa)
  ATP + H2O + 4 H(+)(in) = ADP + phosphate + 5 H(+)(out)
- AtpC, FoF1-type ATP synthase, epsilon subunit (COG0355; EC 7.1.2.2): BN854_RS06215 (WP_030003692.1, 129 aa)
  ATP + H2O + 4 H(+)(in) = ADP + phosphate + 5 H(+)(out)
- AtpB, FoF1-type ATP synthase, membrane subunit a (COG0356; EC 7.1.2.2): BN854_RS06250 (WP_030003699.1, 223 aa)
  ATP + H2O + 4 H(+)(in) = ADP + phosphate + 5 H(+)(out)
- AtpF, FoF1-type ATP synthase, membrane subunit b or b' (COG0711; EC 7.1.2.2): BN854_RS06240 (WP_030003697.1, 176 aa)
  ATP + H2O + 4 H(+)(in) = ADP + phosphate + 5 H(+)(out)
- AtpE, FoF1-type ATP synthase, membrane subunit c/Archaeal/vacuolar-type H+-ATPase, subunit K (COG0636; EC 7.1.2.2): BN854_RS05860 (WP_030003620.1, 157 aa), BN854_RS06245 (WP_030003698.1, 91 aa)
  ATP + H2O + 4 H(+)(in) = ADP + phosphate + 5 H(+)(out)
Not found in this genome: AtpI (COG3312), AtpZ (COG5336), Atp1 (COG5756), AtpR (COG5757)

Pathway or system: FoF1-type ATP synthase.
